MapMan bin: Chromatin organisation > nucleosome remodeling > SWI/SNF chromatin remodeling complexes > core modules > ATPase component SYD/BRM/MINU
Species: Gossypium hirsutum
Database: MapMan bin assignment (PLAZA 5.0)
Identifier: 12.4.1.1.1
Parent bin: Chromatin organisation > nucleosome remodeling > SWI/SNF chromatin remodeling complexes > core modules

Genes assigned to this bin (12):
- Gohir.A07G141800
- Gohir.A09G233000
- Gohir.A10G101880
- Gohir.A10G118000
- Gohir.A11G090000
- Gohir.A12G108600
- Gohir.D07G147500
- Gohir.D09G234100
- Gohir.D10G148800
- Gohir.D10G165750
- Gohir.D11G094400
- Gohir.D12G111700
